Pyridoxine 5'-phosphate biosynthesis in Desulfomonile tiedjei DSM 6799

Class: Cofactor biosynthesis. Proteins placed by automatic annotation (unreviewed entries).

Sub-pathway: pyridoxine 5'-phosphate from D-erythrose 4-phosphate
Step 3 of 5: phosphoserine transaminase (EC 2.6.1.52). Genes: serC (Desti_3348, I4C8W3)
  4-(phosphooxy)-L-threonine + 2-oxoglutarate = (R)-3-hydroxy-2-oxo-4-phosphooxybutanoate + L-glutamate [RHEA:16573]
  O-phospho-L-serine + 2-oxoglutarate = 3-phosphooxypyruvate + L-glutamate [RHEA:14329]
